Pentose and glucuronate interconversions - Candidatus Brocadia sp. Ega_18-Q3-R5-49_MAXAC.112v2
KEGG pathway broc00040
Organism: Candidatus Brocadia sp. Ega_18-Q3-R5-49_MAXAC.112v2 (Prokaryotes > Bacteria > Planctomycetota > Brocadia)
Genes are placed on KEGG's reference pathway by orthology. The organism may not use every step.
Class: Metabolism > Carbohydrate metabolism

[Reactions]
- UDP-glucose <=> UDP-glucuronate. UDP-glucose + H2O + 2 NAD+ <=> UDP-glucuronate + 2 NADH + 2 H+ (R00286, EC 1.1.1.22). Catalysed by UDPglucose 6-dehydrogenase: IPI25_09490.
- Xylitol <=> D-Xylulose. Xylitol + NAD+ <=> D-Xylulose + NADH + H+ (R01896, EC 1.1.1.14). Catalysed by L-iditol 2-dehydrogenase: IPI25_14145.
- D-Ribulose 5-phosphate <=> D-Xylulose 5-phosphate (R01529, EC 5.1.3.1). Catalysed by ribulose-phosphate 3-epimerase: rpe (IPI25_13290).
